Organism: Christiangramia forsetii KT0803, genome GCF_000060345.1 (Bacteroidota); 33 of 33 orthologous groups of one pathway present.

- RplA, Ribosomal protein L1 (COG0081): GFO_RS11190 (WP_011710240.1, 232 aa)
- RplB, Ribosomal protein L2 (COG0090): GFO_RS13370 (WP_011710693.1, 279 aa)
- RplC, Ribosomal protein L3 (COG0087): GFO_RS13385 (WP_011710696.1, 203 aa)
- RplD, Ribosomal protein L4 (COG0088): GFO_RS13380 (WP_011710695.1, 208 aa)
- RplE, Ribosomal protein L5 (COG0094): GFO_RS13325 (WP_011710684.1, 183 aa)
- RplF, Ribosomal protein L6P/L9E (COG0097): GFO_RS13310 (WP_011710681.1, 180 aa)
- RplI, Ribosomal protein L9 (COG0359): GFO_RS05225 (WP_011709003.1, 149 aa)
- RplJ, Ribosomal protein L10 (COG0244): GFO_RS11185 (WP_011710239.1, 173 aa)
- RplK, Ribosomal protein L11 (COG0080): GFO_RS11195 (WP_011710241.1, 145 aa)
- RplL, Ribosomal protein L7/L12 (COG0222): GFO_RS11180 (WP_011710238.1, 124 aa)
- RplM, Ribosomal protein L13 (COG0102): GFO_RS00670 (WP_011708063.1, 151 aa)
- RplN, Ribosomal protein L14 (COG0093): GFO_RS13335 (WP_011710686.1, 122 aa)
- RplO, Ribosomal protein L15 (COG0200): GFO_RS13290 (WP_011710677.1, 150 aa)
- RplP, Ribosomal protein L16/L10AE (COG0197): GFO_RS13350 (WP_011710689.1, 139 aa)
- RplQ, Ribosomal protein L17 (COG0203): GFO_RS13255 (WP_011710670.1, 181 aa)
- RplR, Ribosomal protein L18 (COG0256): GFO_RS13305 (WP_011710680.1, 118 aa)
- RplS, Ribosomal protein L19 (COG0335): GFO_RS02945 (WP_011708534.1, 117 aa)
- RplT, Ribosomal protein L20 (COG0292): GFO_RS02865 (WP_011708522.1, 114 aa)
- RplU, Ribosomal protein L21 (COG0261): GFO_RS16915 (WP_011711425.1, 174 aa)
- RplV, Ribosomal protein L22 (COG0091): GFO_RS13360 (WP_011710691.1, 135 aa)
- RplW, Ribosomal protein L23 (COG0089): GFO_RS13375 (WP_011710694.1, 96 aa)
- RplX, Ribosomal protein L24 (COG0198): GFO_RS13330 (WP_011710685.1, 103 aa)
- RplY, Ribosomal protein L25 (general stress protein Ctc) (COG1825): GFO_RS16520 (WP_011711341.1, 220 aa)
- RpmA, Ribosomal protein L27 (COG0211): GFO_RS16920 (WP_011711426.1, 86 aa)
- RpmB, Ribosomal protein L28 (COG0227): GFO_RS10565 (WP_011710112.1, 79 aa)
- RpmC, Ribosomal protein L29 (COG0255): GFO_RS13345 (WP_011710688.1, 63 aa)
- RpmD, Ribosomal protein L30/L7E (COG1841): GFO_RS13295 (WP_026933557.1, 60 aa)
- RpmE, Ribosomal protein L31 (COG0254): GFO_RS04990 (WP_011708956.1, 84 aa)
- RpmF, Ribosomal protein L32 (COG0333): GFO_RS15765 (WP_011711183.1, 65 aa)
- RpmG, Ribosomal protein L33 (COG0267): GFO_RS10560 (WP_011710111.1, 60 aa)
- RpmH, Ribosomal protein L34 (COG0230): GFO_RS05040 (WP_011708966.1, 52 aa)
- RpmI, Ribosomal protein L35 (COG0291): GFO_RS02870 (WP_011708523.1, 65 aa)
- RpmJ, Ribosomal protein L36 (COG0257): GFO_RS17595 (WP_010519235.1, 38 aa)

Pathway or system: Ribosome 50S subunit.
